# A6J0K8
Organism: Rattus norvegicus (translated from human by orthology)
Evidence: text mining, prediction, high-throughput screens or automatic expansion of pathway diagrams; not curated as such by hand
Identifier: A6J0K8

Text-mined or predicted regulation:
1. Transcription factors without a cited paper, each regulates transcription of A6J0K8: Foxa1, Foxp1, Tfap2c [PAZAR, DoRothEA confidence D]